A KEGG organism pathway
Organism: Thalassomonas viridans (Prokaryotes > Bacteria > other Gammaproteobacteria > Thalassomonas)
Genes are placed on KEGG's reference pathway by orthology. The organism may not use every step.

## Interactions and regulation (reference wiring, genes placed by orthology)
- C18G peptide activates SG34_007885 [phoQ].
- SG34_007885 [phoQ] activates SG34_007880 [phoP].
- Polymyxin B (INN)/Colistin (INN) activates SG34_003380 [parS].
- SG34_008890 [sapA] binds SG34_008885 [sapB].
- SG34_027400 [cpxA]/SG34_030285 [cpxA] activates SG34_014555 [cpxR]/SG34_027395 [cpxR]/SG34_030280 [cpxR].
- SG34_014555 [cpxR]/SG34_027395 [cpxR]/SG34_030280 [cpxR] induces expression of SG34_009560 [amiABC]/SG34_027325 [amiABC]/SG34_031175 [amiABC], SG34_014855 [degP], SG34_027725 [dsbA] and SG34_024475 [PPIA].
- SG34_008875 [sapD] binds SG34_008885 [sapB].
- SG34_008870 [sapF] binds SG34_008880 [sapC].
- SG34_000455 [acrA] group (SG34_000455 [acrA], SG34_003010 [acrA], SG34_005825 [acrA], SG34_009835 [acrA], SG34_020815 [acrA], SG34_022685 [acrA], SG34_024610 [acrA], SG34_027635 [acrA], SG34_031670 [acrA], SG34_032840 [acrA], SG34_033050 [acrA]) binds SG34_000460 [acrB] group (SG34_000460 [acrB], SG34_005820 [acrB], SG34_009830 [acrB], SG34_020810 [acrB], SG34_022680 [acrB], SG34_024615 [acrB], SG34_027630 [acrB], SG34_031665 [acrB], SG34_032835 [acrB], SG34_033055 [acrB]).
- The complex of SG34_000455 [acrA] group + SG34_000460 [acrB] group binds tolC/SG34_022250 [tolC]/SG34_031090 [tolC].
- lpxA activates KDO2-lipid A.

## Genes
- SG34_007885: GHKL domain-containing protein [K07637; EC 2.7.13.3]
- SG34_007880: response regulator transcription factor [K07660]
- SG34_003380: two-component sensor histidine kinase [K18072; EC 2.7.13.3]
- SG34_004285: phosphoethanolamine--lipid A transferase [K03760; EC 2.7.8.43]
- SG34_007925: phosphoethanolamine--lipid A transferase [K03760; EC 2.7.8.43]
- SG34_008890: ABC transporter substrate-binding protein [K19226]
- SG34_008885: ABC transporter permease [K19227]
- SG34_008880: ABC transporter permease subunit [K19228]
- SG34_008875: ATP-binding cassette domain-containing protein [K19229]
- SG34_008870: ATP-binding cassette domain-containing protein [K19230]
- SG34_027400: HAMP domain-containing protein [K07640; EC 2.7.13.3]
- SG34_030285: HAMP domain-containing protein [K07640; EC 2.7.13.3]
- SG34_014555: response regulator transcription factor [K07662]
- SG34_027395: response regulator [K07662]
- SG34_030280: response regulator transcription factor [K07662]
- SG34_009560: N-acetylmuramoyl-L-alanine amidase [K01448; EC 3.5.1.28]
- SG34_027325: N-acetylmuramoyl-L-alanine amidase [K01448; EC 3.5.1.28]
- SG34_031175: N-acetylmuramoyl-L-alanine amidase [K01448; EC 3.5.1.28]
- SG34_014855: DegQ family serine endoprotease [K04771; EC 3.4.21.107]
- SG34_027725: thiol:disulfide interchange protein DsbA/DsbL [K03673; EC 1.8.4.15]
- SG34_024475: peptidylprolyl isomerase [K03767; EC 5.2.1.8]
- SG34_000455: efflux RND transporter periplasmic adaptor subunit [K03585]
- SG34_003010: efflux RND transporter periplasmic adaptor subunit [K03585]
- SG34_005825: efflux RND transporter periplasmic adaptor subunit [K03585]
- SG34_009835: efflux RND transporter periplasmic adaptor subunit [K03585]
- SG34_020815: efflux RND transporter periplasmic adaptor subunit [K03585]
- SG34_022685: efflux RND transporter periplasmic adaptor subunit [K03585]
- SG34_024610: efflux RND transporter periplasmic adaptor subunit [K03585]
- SG34_027635: efflux RND transporter periplasmic adaptor subunit [K03585]
- SG34_031670: efflux RND transporter periplasmic adaptor subunit [K03585]
- SG34_032840: efflux RND transporter periplasmic adaptor subunit [K03585]
- SG34_033050: efflux RND transporter periplasmic adaptor subunit [K03585]
- SG34_000460: efflux RND transporter permease subunit [K18138]
- SG34_005820: efflux RND transporter permease subunit [K18138]
- SG34_009830: efflux RND transporter permease subunit [K18138]
- SG34_020810: efflux RND transporter permease subunit [K18138]
- SG34_022680: efflux RND transporter permease subunit [K18138]
- SG34_024615: efflux RND transporter permease subunit [K18138]
- SG34_027630: efflux RND transporter permease subunit [K18138]
- SG34_031665: efflux RND transporter permease subunit [K18138]
- SG34_032835: efflux RND transporter permease subunit [K18138]
- SG34_033055: efflux RND transporter permease subunit [K18138]
- SG34_022250: TolC family protein [K12340]
- tolC (SG34_023210): outer membrane channel protein TolC [K12340]
- SG34_031090: TolC family outer membrane protein [K12340]
- lpxA (SG34_008600): acyl-ACP--UDP-N-acetylglucosamine O-acyltransferase [K00677; EC 2.3.1.129]

The pathway described above: Cationic antimicrobial peptide (CAMP) resistance - Thalassomonas viridans
KEGG pathway tvd01503
Class: Human Diseases > Drug resistance: antimicrobial
